A KEGG organism pathway
Organism: Candidatus Pelagibacter sp. IMCC9063 (Prokaryotes > Bacteria > Alphaproteobacteria > Pelagibacter)
The steps and any description are KEGG's general ones. This genome's genes are matched to them by orthology.

Reaction sequence 1
Step 1: Pyruvate + Thiamin diphosphate => 2-(alpha-Hydroxyethyl)thiamine diphosphate. Pyruvate + Thiamin diphosphate <=> 2-(alpha-Hydroxyethyl)thiamine diphosphate + CO2 (R00014, EC 1.2.4.1). Catalysed by pyruvate dehydrogenase E1 component: SAR11G3_00254, SAR11G3_00622.
Step 2: 2-(alpha-Hydroxyethyl)thiamine diphosphate + Enzyme N6-(lipoyl)lysine <=> [Dihydrolipoyllysine-residue acetyltransferase] S-acetyldihydrolipoyllysine + Thiamin diphosphate (R03270, EC 1.2.4.1). Catalysed by pyruvate dehydrogenase E1 component: SAR11G3_00254, SAR11G3_00622.
Step 3: [Dihydrolipoyllysine-residue acetyltransferase] S-acetyldihydrolipoyllysine => Acetyl-CoA + Enzyme N6-(dihydrolipoyl)lysine. Acetyl-CoA + Enzyme N6-(dihydrolipoyl)lysine <=> CoA + [Dihydrolipoyllysine-residue acetyltransferase] S-acetyldihydrolipoyllysine (R02569, EC 2.3.1.12). Catalysed by pyruvate dehydrogenase E2 component (dihydrolipoyllysine-residue acetyltransferase): SAR11G3_00621.
  Alternative to steps 1-3: Pyruvate => Acetyl-CoA. Pyruvate + CoA + NAD+ <=> Acetyl-CoA + CO2 + NADH + H+ (R00209, EC 1.2.1.104). Catalysed by pyruvate dehydrogenase E1 component: SAR11G3_00254, SAR11G3_00622; dihydrolipoyl dehydrogenase: SAR11G3_00482; pyruvate dehydrogenase E2 component (dihydrolipoyllysine-residue acetyltransferase): SAR11G3_00621.
Step 4: Enzyme N6-(dihydrolipoyl)lysine <=> Enzyme N6-(lipoyl)lysine. Enzyme N6-(dihydrolipoyl)lysine + NAD+ <=> Enzyme N6-(lipoyl)lysine + NADH + H+ (R07618, EC 1.8.1.4). Catalysed by dihydrolipoyl dehydrogenase: SAR11G3_00482.

Reaction sequence 2
Step 1: Octanoyl-[acp] => [Lipoyl-carrier protein E2]-N6-octanoyl-L-lysine. Octanoyl-[acp] + Lipoyl-carrier protein E2 <=> [Lipoyl-carrier protein E2]-N6-octanoyl-L-lysine + Acyl-carrier protein (R12427, EC 2.3.1.181). Catalysed by lipoyl(octanoyl) transferase: SAR11G3_01197.
Step 2: [Lipoyl-carrier protein E2]-N6-octanoyl-L-lysine => Enzyme N6-(dihydrolipoyl)lysine. [Lipoyl-carrier protein E2]-N6-octanoyl-L-lysine + [Fe-S] cluster scaffold protein carrying a [4Fe-4S]2+ cluster + 2 S-Adenosyl-L-methionine + 2 Reduced [2Fe-2S] ferredoxin + 8 H+ <=> Enzyme N6-(dihydrolipoyl)lysine + [Fe-S] cluster scaffold protein + 2 Hydrogen sulfide + 4 Fe2+ + 2 L-Methionine + 2 5'-Deoxyadenosine + 2 Oxidized [2Fe-2S] ferredoxin (R12423, EC 2.8.1.8). Catalysed by lipoyl synthase: SAR11G3_01065.
Step 3: From the substrate of step 1: Octanoyl-[acp] => [Glycine cleavage system H]-N6-octanoyl-L-lysine. Octanoyl-[acp] + Glycine cleavage system H <=> [Glycine cleavage system H]-N6-octanoyl-L-lysine + Acyl-carrier protein (R12428, EC 2.3.1.181). Catalysed by lipoyl(octanoyl) transferase: SAR11G3_01197.
Step 4: [Glycine cleavage system H]-N6-octanoyl-L-lysine => Dihydrolipoylprotein. [Glycine cleavage system H]-N6-octanoyl-L-lysine + [Fe-S] cluster scaffold protein carrying a [4Fe-4S]2+ cluster + 2 S-Adenosyl-L-methionine + 2 Reduced [2Fe-2S] ferredoxin + 8 H+ <=> Dihydrolipoylprotein + [Fe-S] cluster scaffold protein + 2 Hydrogen sulfide + 4 Fe2+ + 2 L-Methionine + 2 5'-Deoxyadenosine + 2 Oxidized [2Fe-2S] ferredoxin (R12424, EC 2.8.1.8). Catalysed by lipoyl synthase: SAR11G3_01065.

Reaction sequence 3
Step 1: Glycine + Lipoylprotein <=> [Protein]-S8-aminomethyldihydrolipoyllysine + CO2 (R03425, EC 1.4.4.2). Catalysed by glycine cleavage system P protein (glycine dehydrogenase): SAR11G3_00988.
Step 2: [Protein]-S8-aminomethyldihydrolipoyllysine + Tetrahydrofolate <=> Dihydrolipoylprotein + 5,10-Methylenetetrahydrofolate + Ammonia (R04125, EC 2.1.2.10). Catalysed by glycine cleavage system T protein (aminomethyltransferase): SAR11G3_00986.
Step 3: Dihydrolipoylprotein <=> Lipoylprotein. Dihydrolipoylprotein + NAD+ <=> Lipoylprotein + NADH + H+ (R03815, EC 1.8.1.4). Catalysed by dihydrolipoyl dehydrogenase: SAR11G3_00482.
Step 4: From the substrate of step 2: Glycine + Tetrahydrofolate => Ammonia + 5,10-Methylenetetrahydrofolate. Glycine + Tetrahydrofolate + NAD+ <=> 5,10-Methylenetetrahydrofolate + Ammonia + CO2 + NADH + H+ (R01221, EC 1.4.1.27). Catalysed by glycine cleavage system P protein (glycine dehydrogenase): SAR11G3_00988; dihydrolipoyl dehydrogenase: SAR11G3_00482; glycine cleavage system T protein (aminomethyltransferase): SAR11G3_00986; glycine cleavage system H protein: SAR11G3_00987.

Further reactions
  2-Oxoglutarate + Thiamin diphosphate => 3-Carboxy-1-hydroxypropyl-ThPP. 2-Oxoglutarate + Thiamin diphosphate <=> 3-Carboxy-1-hydroxypropyl-ThPP + CO2 (R00621, EC 1.2.4.2). Catalysed by 2-oxoglutarate dehydrogenase E1 component: SAR11G3_00480.
  3-Carboxy-1-hydroxypropyl-ThPP + Enzyme N6-(lipoyl)lysine <=> [Dihydrolipoyllysine-residue succinyltransferase] S-succinyldihydrolipoyllysine + Thiamin diphosphate (R03316, EC 1.2.4.2). Catalysed by 2-oxoglutarate dehydrogenase E1 component: SAR11G3_00480.
  [Dihydrolipoyllysine-residue succinyltransferase] S-glutaryldihydrolipoyllysine => Enzyme N6-(dihydrolipoyl)lysine + Glutaryl-CoA. Glutaryl-CoA + Enzyme N6-(dihydrolipoyl)lysine <=> CoA + [Dihydrolipoyllysine-residue succinyltransferase] S-glutaryldihydrolipoyllysine (R02571, EC 2.3.1.61). Catalysed by 2-oxoglutarate dehydrogenase E2 component (dihydrolipoamide succinyltransferase): SAR11G3_00481.
  [Dihydrolipoyllysine-residue succinyltransferase] S-succinyldihydrolipoyllysine => Succinyl-CoA + Enzyme N6-(dihydrolipoyl)lysine. Succinyl-CoA + Enzyme N6-(dihydrolipoyl)lysine <=> CoA + [Dihydrolipoyllysine-residue succinyltransferase] S-succinyldihydrolipoyllysine (R02570, EC 2.3.1.61). Catalysed by 2-oxoglutarate dehydrogenase E2 component (dihydrolipoamide succinyltransferase): SAR11G3_00481.

The pathway described above: Lipoic acid metabolism - Candidatus Pelagibacter sp. IMCC9063
KEGG pathway pel00785
Class: Metabolism > Metabolism of cofactors and vitamins

Modules complete in this genome
  Glycine cleavage system (M00621)
  Pyruvate oxidation, pyruvate => acetyl-CoA (M00307)
  Lipoic acid biosynthesis, plants and bacteria, octanoyl-ACP => dihydrolipoyl-E2/H (M00881)
